Histidine biosynthesis in Syntrophothermus lipocalidus DSM 12680

Genome GCF_000092405.1 (Clostridia); 10 of 11 orthologous groups present.

- PrsA, Phosphoribosylpyrophosphate synthetase (COG0462; EC 2.7.6.1): SLIP_RS00550 (WP_013174309.1, 316 aa)
  D-ribose 5-phosphate + ATP = 5-phospho-alpha-D-ribose 1-diphosphate + AMP + H(+)
- HisG, ATP phosphoribosyltransferase (COG0040; EC 2.4.2.17): SLIP_RS02975 (WP_013174797.1, 219 aa)
  1-(5-phospho-beta-D-ribosyl)-ATP + diphosphate = 5-phospho-alpha-D-ribose 1-diphosphate + ATP
- HisI2, Phosphoribosyl-ATP pyrophosphohydrolase (COG0140; EC 3.6.1.31): SLIP_RS03005 (WP_013174803.1, 220 aa)
  1-(5-phospho-beta-D-ribosyl)-ATP + H2O = 1-(5-phospho-beta-D-ribosyl)-5'-AMP + diphosphate + H(+)
- HisI1, Phosphoribosyl-AMP cyclohydrolase (COG0139; EC 3.5.4.19): SLIP_RS03005 (WP_013174803.1, 220 aa)
  1-(5-phospho-beta-D-ribosyl)-5'-AMP + H2O = 1-(5-phospho-beta-D-ribosyl)-5-[(5-phospho-beta-D-ribosylamino)methylideneamino]imidazole-4-carboxamide
- HisA, Phosphoribosylformimino-5-aminoimidazole carboxamide ribonucleotide (ProFAR) isomerase (COG0106; EC 5.3.1.16): SLIP_RS02995 (WP_013174801.1, 242 aa)
  1-(5-phospho-beta-D-ribosyl)-5-[(5-phospho-beta-D-ribosylamino)methylideneamino]imidazole-4-carboxamide = 5-[(5-phospho-1-deoxy-D-ribulos-1-ylimino)methylamino]-1-(5-phospho-beta-D-ribosyl)imidazole-4-carboxamide
- HisF, Imidazole glycerol-phosphate, synthase subunit (COG0107; EC 4.3.2.10): SLIP_RS03000 (WP_013174802.1, 252 aa)
  5-[(5-phospho-1-deoxy-D-ribulos-1-ylimino)methylamino]-1-(5-phospho-beta-D-ribosyl)imidazole-4-carboxamide + L-glutamine = D-erythro-1-(imidazol-4-yl)glycerol 3-phosphate + 5-amino-1-(5-phospho-beta-D-ribosyl)imidazole-4-carboxamide + L-glutamate + H(+)
- HisH, Imidazole glycerol-phosphate synthase, glutamine amidotransferase subunit (COG0118; EC 4.3.2.10): SLIP_RS02990 (WP_013174800.1, 201 aa)
  5-[(5-phospho-1-deoxy-D-ribulos-1-ylimino)methylamino]-1-(5-phospho-beta-D-ribosyl)imidazole-4-carboxamide + L-glutamine = D-erythro-1-(imidazol-4-yl)glycerol 3-phosphate + 5-amino-1-(5-phospho-beta-D-ribosyl)imidazole-4-carboxamide + L-glutamate + H(+)
- HisB2, Imidazole glycerol-phosphate dehydratase (COG0131; EC 4.2.1.19): SLIP_RS02985 (WP_013174799.1, 198 aa)
  D-erythro-1-(imidazol-4-yl)glycerol 3-phosphate = 3-(imidazol-4-yl)-2-oxopropyl phosphate + H2O
- HIS2, Histidinol phosphatase, PHP family (COG1387; EC 3.1.3.15): SLIP_RS07855 (WP_013175745.1, 256 aa), SLIP_RS08585 (WP_013175882.1, 558 aa)
  L-histidinol phosphate + H2O = L-histidinol + phosphate
- HisD, Histidinol dehydrogenase (COG0141; EC 1.1.1.23): SLIP_RS02980 (WP_013174798.1, 431 aa)
  L-histidinol + 2 NAD(+) + H2O = L-histidine + 2 NADH + 3 H(+)
Not found in this genome: HisB1/GmhB (COG0241)
